# Bacterial secretion system - Rothia terrae
KEGG pathway rter03070
Organism: Rothia terrae (Prokaryotes > Bacteria > Actinomycetota > Rothia)
Derived from the reference map by orthology, which does not show that the pathway is active here.
Class: Environmental Information Processing > Membrane transport

Gram-negative bacteria secrete a wide range of proteins whose functions include biogenesis of organelles, such as pilli and flagella, nutrient acquisition, virulence, and efflux of drugs and other toxins. Six distinct secretion systems have been shown to mediate protein export through the inner and outer membranes of Gram-negative bacteria. These pathways are highly conserved throughout the Gram-negative bacterial species. In Gram-positive bacteria, secreted proteins are commonly translocated across the single membrane by the Sec pathway or the two-arginine (Tat) pathway.

Genes:
- secD (IDM49_06000): protein translocase subunit SecD [K03072]
- secF (IDM49_06005): protein translocase subunit SecF [K03074]
- secE (IDM49_03025): preprotein translocase subunit SecE [K03073]
- secG (IDM49_06695): preprotein translocase subunit SecG [K03075]
- secY (IDM49_03365): preprotein translocase subunit SecY [K03076]
- yidC (IDM49_00090): membrane protein insertase YidC [K03217]
- secA (IDM49_04290): preprotein translocase subunit SecA [K03070; EC 7.4.2.8]
- ftsY (IDM49_05065): signal recognition particle-docking protein FtsY [K03110]
- ffh (IDM49_05095): signal recognition particle protein [K03106; EC 3.6.5.4]
- IDM49_06390: twin-arginine translocase TatA/TatE family subunit [K03116]
- IDM49_04030: twin-arginine translocase TatA/TatE family subunit [K03117]
- tatC (IDM49_06385): twin-arginine translocase subunit TatC [K03118]
